Organism: Sporobacter termitidis DSM 10068. Proteins placed by automatic annotation (unreviewed entries).

Sub-pathway: AMP from ADP
Step 1 of 1: adenylate kinase (EC 2.7.4.3). Genes: adk (SAMN02745823_00714, A0A1M5V992), adk (SAMN02745823_01337, A0A1M5WKW8)
  AMP + ATP = 2 ADP [RHEA:12973]

Pathway: AMP biosynthesis via salvage pathway (purine metabolism) in Sporobacter termitidis DSM 10068.
